TRNA-queuosine biosynthesis in Paludibacter propionicigenes WB4

Class: tRNA modification. Proteins placed by automatic annotation (unreviewed entries).

Member: tRNA-guanosine(34) preQ1 transglycosylase (EC 2.4.2.29). Genes: tgt (Palpr_1298, E4T401)
  7-aminomethyl-7-carbaguanine + guanosine(34) in tRNA = 7-aminomethyl-7-carbaguanosine(34) in tRNA + guanine [RHEA:24104]
Member: S-adenosylmethionine:tRNA ribosyltransferase-isomerase (EC 2.4.99.17). Genes: queA (Palpr_1241, E4T3U4), queA (Palpr_1550, E4T4Q2)
  7-aminomethyl-7-carbaguanosine(34) in tRNA + S-adenosyl-L-methionine = epoxyqueuosine(34) in tRNA + adenine + L-methionine + 2 H(+) [RHEA:32155]
